One subsystem of 16bestgem Fucus serratus MALE, a genome-scale metabolic model of Fucus serratus: 4 reactions and 12 genes.

1. 2-(3-amino-3-carboxypropyl)histidine synthase
   S-adenosyl-L-methionine + an L-histidine-[translation elongation factor 2] => a 2-[(3S)-3-amino-3-carboxypropyl]-L-histidine-[translation elongation factor 2] + S-methyl-5'-thioadenosine + H+  (cytosol)
   Genes: (F_serratus_M_contig2681_8616_1 and F_serratus_M_contig2131_6616_1) or (F_serratus_M_contig589_16408_1) or (F_serratus_M_contig37_11748_1) or (F_serratus_M_contig40_12441_1 and F_serratus_M_contig40_12443_1) or (F_serratus_M_contig40_12442_1 and F_serratus_M_contig40_12441_1 and F_serratus_M_contig40_12443_1) or (F_serratus_M_contig7_18114_1)

2. RXN-15775
   4 S-adenosyl-L-methionine + a 2-[(3S)-3-amino-3-carboxypropyl]-L-histidine-[translation elongation factor 2] => 3 H+ + a diphthine methyl ester-[translation elongation factor 2] + 4 S-adenosyl-L-homocysteine  (cytosol)
   Genes: F_serratus_M_contig1458_3236_1

3. RXN-15776
   a diphthine methyl ester-[translation elongation factor 2] + H2O => a diphthine-[translation elongation factor 2] + methanol + H+  (cytosol)
   Genes: (F_serratus_M_contig164_4231_1) or (F_serratus_M_contig450_13694_1)

4. diphthamide synthase
   a diphthine-[translation elongation factor 2] + ammonium + ATP => H+ + a diphthamide-[translation elongation factor 2] + AMP + diphosphate  (cytosol)
   Genes: F_serratus_M_contig471_14164_1

Subsystem: diphthamide biosynthesis II (eukaryotes)